Selenocysteinyl-tRNA(Sec) biosynthesis in Amnimonas aquatica

Class: Aminoacyl-tRNA biosynthesis. Proteins placed by automatic annotation (unreviewed entries).

Sub-pathway: L-seryl-tRNA(Sec) from L-serine and tRNA(Sec)
Step 1 of 1: serine--tRNA ligase (EC 6.1.1.11). Genes: serS (C5O18_03720, A0A2P6ATI5)
  tRNA(Ser) + L-serine + ATP = L-seryl-tRNA(Ser) + AMP + diphosphate + H(+) [RHEA:12292]
  tRNA(Sec) + L-serine + ATP = L-seryl-tRNA(Sec) + AMP + diphosphate + H(+) [RHEA:42580]
